Organism: Insolitispirillum peregrinum. Proteins placed by automatic annotation (unreviewed entries).

Sub-pathway: CoA from (R)-pantothenate
Step 1 of 5: pantothenate kinase (EC 2.7.1.33). Genes: coaX (SAMN05421779_101292, A0A1N7IL47)
  (R)-pantothenate + ATP = (R)-4'-phosphopantothenate + ADP + H(+) [RHEA:16373]
Step 3 of 5: phosphopantothenoylcysteine decarboxylase (EC 4.1.1.36); phosphopantothenate--cysteine ligase (CTP) (EC 6.3.2.5). Genes: coaBC (SAMN05421779_102719, A0A1N7KDF1)
  N-[(R)-4-phosphopantothenoyl]-L-cysteine + H(+) = (R)-4'-phosphopantetheine + CO2 [RHEA:16793]
  (R)-4'-phosphopantothenate + L-cysteine + CTP = N-[(R)-4-phosphopantothenoyl]-L-cysteine + CMP + diphosphate + H(+) [RHEA:19397]
Step 4 of 5: pantetheine-phosphate adenylyltransferase (EC 2.7.7.3). Genes: coaD (SAMN05421779_105356, A0A1N7NTM6)
  (R)-4'-phosphopantetheine + ATP + H(+) = 3'-dephospho-CoA + diphosphate [RHEA:19801]
Step 5 of 5: dephospho-CoA kinase (EC 2.7.1.24). Genes: coaE (SAMN05421779_102153, A0A1N7JE03)
  3'-dephospho-CoA + ATP = ADP + CoA + H(+) [RHEA:18245]

Pathway: coenzyme A biosynthesis (cofactor biosynthesis) in Insolitispirillum peregrinum.
